UMP biosynthesis via de novo pathway in Paenibacillus terrae

Class: Pyrimidine metabolism. Proteins placed by automatic annotation (unreviewed entries).

Sub-pathway: (S)-dihydroorotate from bicarbonate
Step 1 of 3: carbamoyl-phosphate synthase (glutamine-hydrolyzing) (EC 6.3.5.5); glutaminase (EC 3.5.1.2). Genes: carA (QD47_23550, A0A0D7WWD4)
  hydrogencarbonate + L-glutamine + 2 ATP + H2O = carbamoyl phosphate + L-glutamate + 2 ADP + phosphate + 2 H(+) [RHEA:18633]
  L-glutamine + H2O = L-glutamate + NH4(+) [RHEA:15889]
Step 1 of 3: carbamoyl-phosphate synthase (glutamine-hydrolyzing) (EC 6.3.5.5); carbamoyl-phosphate synthase (ammonia) (EC 6.3.4.16). Genes: carB (QD47_23555, A0A0D7WVU6)
  hydrogencarbonate + L-glutamine + 2 ATP + H2O = carbamoyl phosphate + L-glutamate + 2 ADP + phosphate + 2 H(+) [RHEA:18633]
  hydrogencarbonate + NH4(+) + 2 ATP = carbamoyl phosphate + 2 ADP + phosphate + 2 H(+) [RHEA:18029]
Step 2 of 3: aspartate carbamoyltransferase (EC 2.1.3.2). Genes: pyrB (QD47_23540, A0A0D7WZV9)
  carbamoyl phosphate + L-aspartate = N-carbamoyl-L-aspartate + phosphate + H(+) [RHEA:20013]
Step 3 of 3: dihydroorotase (EC 3.5.2.3). Genes: pyrC (QD47_23545, A0A0D7WX26)
  (S)-dihydroorotate + H2O = N-carbamoyl-L-aspartate + H(+) [RHEA:24296]

Sub-pathway: orotate from (S)-dihydroorotate (quinone route)
Step 1 of 1: dihydroorotate dehydrogenase (quinone) (EC 1.3.5.2); dihydroorotate dehydrogenase (NAD(+)) (EC 1.3.1.14). Genes: pyrD (QD47_12075, A0A0D7X202)
  (S)-dihydroorotate + a quinone = orotate + a quinol [RHEA:30187]
  (S)-dihydroorotate + NAD(+) = orotate + NADH + H(+) [RHEA:13513]

Sub-pathway: UMP from orotate
Step 1 of 2: orotate phosphoribosyltransferase (EC 2.4.2.10). Genes: pyrE (QD47_23565, A0A0D7WZW3)
  orotidine 5'-phosphate + diphosphate = orotate + 5-phospho-alpha-D-ribose 1-diphosphate [RHEA:10380]
Step 2 of 2: orotidine-5'-phosphate decarboxylase (EC 4.1.1.23). Genes: pyrF (QD47_23560, A0A0D7WVQ7)
  orotidine 5'-phosphate + H(+) = UMP + CO2 [RHEA:11596]

Not placed at a step:
Member: dihydroorotate oxidase (fumarate) (EC 1.3.98.1). Genes: pyrD (QD47_12360, A0A0D7X1P2)
  (S)-dihydroorotate + fumarate = orotate + succinate [RHEA:30059]
  (S)-dihydroorotate + A = orotate + AH2 [RHEA:18073]
